Organism: Thalassospira mesophila. Proteins placed by automatic annotation (unreviewed entries).

Member: apolipoprotein N-acyltransferase (EC 2.3.1.269). Genes: lnt (TMES_00455, A0A1Y2L5B6)
  N-terminal S-1,2-diacyl-sn-glyceryl-L-cysteinyl-[lipoprotein] + a glycerophospholipid = N-acyl-S-1,2-diacyl-sn-glyceryl-L-cysteinyl-[lipoprotein] + a 2-acyl-sn-glycero-3-phospholipid + H(+) [RHEA:48228]

Pathway: lipoprotein biosynthesis (N-acyl transfer) (protein modification) in Thalassospira mesophila.
